Pathway: beta-Alanine metabolism - Marinobacterium sediminicola
KEGG pathway msec00410
Organism: Marinobacterium sediminicola (Prokaryotes > Bacteria > other Gammaproteobacteria > Marinobacterium)
Genes are placed on KEGG's reference pathway by orthology. The organism may not use every step.
Class: Metabolism > Metabolism of other amino acids

## Reactions
* Propenoyl-CoA <=> 3-Hydroxypropionyl-CoA. 3-Hydroxypropionyl-CoA <=> Propenoyl-CoA + H2O (R03045, EC 4.2.1.17). Catalysed by enoyl-CoA hydratase: LN244_05000, LN244_08285; 3-hydroxyacyl-CoA dehydrogenase / enoyl-CoA hydratase / 3-hydroxybutyryl-CoA epimerase / enoyl-CoA isomerase: fadB (LN244_07680).
* 3-Oxopropanoate => Acetyl-CoA. 3-Oxopropanoate + CoA + NAD+ <=> Acetyl-CoA + CO2 + NADH + H+ (R00705, EC 1.2.1.18, 1.2.1.27). Catalysed by malonate-semialdehyde dehydrogenase (acetylating) / methylmalonate-semialdehyde dehydrogenase: LN244_06650, LN244_13090.
* 3-Oxopropanoate => Acetyl-CoA. 3-Oxopropanoate + CoA + NADP+ <=> Acetyl-CoA + CO2 + NADPH + H+ (R00706, EC 1.2.1.18). Catalysed by malonate-semialdehyde dehydrogenase (acetylating) / methylmalonate-semialdehyde dehydrogenase: LN244_06650, LN244_13090.
* beta-Alanine => Pantothenate. ATP + (R)-Pantoate + beta-Alanine <=> AMP + Diphosphate + Pantothenate (R02473, EC 6.3.2.1). Catalysed by pantoate--beta-alanine ligase: panC (LN244_14595).
* L-Aspartate => beta-Alanine. L-Aspartate <=> beta-Alanine + CO2 (R00489, EC 4.1.1.11). Catalysed by aspartate 1-decarboxylase: LN244_07930.
* Malonyl-CoA => Acetyl-CoA. Malonyl-CoA <=> Acetyl-CoA + CO2 (R00233, EC 4.1.1.9). Catalysed by malonyl-CoA decarboxylase: LN244_12400.
* 3-Aminopropanal => beta-Alanine. 3-Aminopropanal + NAD+ + H2O <=> beta-Alanine + NADH + H+ (R00904, EC 1.2.1.3). Catalysed by aldehyde dehydrogenase (NAD+): LN244_06375.
* 4-Aminobutyraldehyde => 4-Aminobutanoate. 4-Aminobutyraldehyde + NAD+ + H2O <=> 4-Aminobutanoate + NADH + H+ (R02549, EC 1.2.1.3). Catalysed by aldehyde dehydrogenase (NAD+): LN244_06375.
